Complex: Predicted complex BLTP2-DNAJC7-PPIAL4G-VPS13A and others
Organism: Homo sapiens
Complex Portal accession: CPX-25248

Components:
PPIAL4G (Peptidyl-prolyl cis-trans isomerase A-like 4G, UniProt P0DN37)
BLTP2 (Bridge-like lipid transfer protein family member 2, UniProt Q14667)
XKRX (XK-related protein 2, UniProt Q6PP77)
VPS13B (Intermembrane lipid transfer protein VPS13B, UniProt Q7Z7G8)
VPS13A (Intermembrane lipid transfer protein VPS13A, UniProt Q96RL7)
DNAJC7 (DnaJ homolog subfamily C member 7, UniProt Q99615)

hu.MAP: huMAP3_06595.1
Evidence: machine learning method evidence used in automatic assertion (ECO:0008004)